Organism: Marinicauda pacifica. Proteins placed by automatic annotation (unreviewed entries).

Sub-pathway: 5-phospho-alpha-D-ribose 1-diphosphate from D-ribose 5-phosphate (route I)
Step 1 of 1: ribose-phosphate diphosphokinase (EC 2.7.6.1). Genes: prs (E5162_00370, A0A4S2HCQ1)
  D-ribose 5-phosphate + ATP = 5-phospho-alpha-D-ribose 1-diphosphate + AMP + H(+) [RHEA:15609]

Pathway: 5-phospho-alpha-D-ribose 1-diphosphate biosynthesis (metabolic intermediate biosynthesis) in Marinicauda pacifica.
